Organism: Solanum tuberosum
Source: MapMan bin assignment (Mercator4 v7, UniTato)

SNARE complexes (68):
LOC102579103 PGSC0003DMG400016869 Soltu.DM.01G002670 Soltu.DM.01G017210 Soltu.DM.01G021920 Soltu.DM.01G031670 Soltu.DM.01G039890 Soltu.DM.01G049550 Soltu.DM.02G006910 Soltu.DM.02G012080 Soltu.DM.02G024960 Soltu.DM.03G004090 Soltu.DM.03G017520 Soltu.DM.03G022340 Soltu.DM.03G029600 Soltu.DM.03G029890 Soltu.DM.03G036880 Soltu.DM.04G027390 Soltu.DM.04G030520 Soltu.DM.05G000130 Soltu.DM.05G000540 Soltu.DM.05G000560 Soltu.DM.05G017590 Soltu.DM.06G001200 Soltu.DM.06G014770
Soltu.DM.06G018800 Soltu.DM.06G019470 Soltu.DM.06G019640 Soltu.DM.06G021360 Soltu.DM.06G022230 Soltu.DM.06G025650 Soltu.DM.06G028090 Soltu.DM.06G029650 Soltu.DM.06G033900 Soltu.DM.07G000320 Soltu.DM.07G015740 Soltu.DM.07G017890 Soltu.DM.07G019740 Soltu.DM.07G026730 Soltu.DM.08G003050 Soltu.DM.08G003760 Soltu.DM.08G003830 Soltu.DM.08G003870 Soltu.DM.08G003920 Soltu.DM.08G016900 Soltu.DM.08G016970 Soltu.DM.08G022360 Soltu.DM.08G023450 Soltu.DM.09G018170 Soltu.DM.09G021070
Soltu.DM.09G023840 Soltu.DM.09G026100 Soltu.DM.09G027580 Soltu.DM.09G028660 Soltu.DM.10G004460 Soltu.DM.10G023970 Soltu.DM.10G025490 Soltu.DM.10G025780 Soltu.DM.10G026310 Soltu.DM.11G006650 Soltu.DM.11G021300 Soltu.DM.11G022600 Soltu.DM.12G001980 Soltu.DM.12G002940 Soltu.DM.12G005380 Soltu.DM.12G008960 Soltu.DM.12G021380 Soltu.DM.12G022880

Regulation (11):
- Soltu.DM.06G009580
- Soltu.DM.01G044160
- Soltu.DM.06G010550
- Soltu.DM.04G025910
- Soltu.DM.12G025390
- Soltu.DM.02G022620
- Soltu.DM.05G022380
- Soltu.DM.05G010460
- Soltu.DM.05G014390
- Soltu.DM.09G007620
- Soltu.DM.11G016310

MapMan bin: Vesicle trafficking > vesicle target membrane fusion
Identifier: 22.8
Parent bin: Vesicle trafficking
Child terms with annotated genes: Vesicle trafficking > vesicle target membrane fusion > SNARE membrane fusion complexes (68); Vesicle trafficking > vesicle target membrane fusion > regulation (11)
